A KEGG organism pathway
Organism: Vibrio owensii (Prokaryotes > Bacteria > other Gammaproteobacteria > Vibrio)
Projected from a reference pathway through KEGG orthologs, so not all of it need apply to this organism.

Reaction sequence 1
(1) D-Erythrose 4-phosphate <=> 4-Phospho-D-erythronate. D-Erythrose 4-phosphate + NAD+ + H2O <=> 4-Phospho-D-erythronate + NADH + H+ (R01825, EC 1.2.1.72). Catalysed by D-erythrose 4-phosphate dehydrogenase: A9237_10840.
(2) 4-Phospho-D-erythronate <=> 2-Oxo-3-hydroxy-4-phosphobutanoate. 4-Phospho-D-erythronate + NAD+ <=> 2-Oxo-3-hydroxy-4-phosphobutanoate + NADH + H+ (R04210, EC 1.1.1.290). Catalysed by erythronate-4-phosphate dehydrogenase: A9237_13110.
(3) 2-Oxo-3-hydroxy-4-phosphobutanoate <=> O-Phospho-4-hydroxy-L-threonine. O-Phospho-4-hydroxy-L-threonine + 2-Oxoglutarate <=> 2-Oxo-3-hydroxy-4-phosphobutanoate + L-Glutamate (R05085, EC 2.6.1.52). Catalysed by phosphoserine aminotransferase: A9237_01725.
(4) O-Phospho-4-hydroxy-L-threonine => 2-Amino-3-oxo-4-phosphonooxybutyrate. O-Phospho-4-hydroxy-L-threonine + NAD+ <=> 2-Amino-3-oxo-4-phosphonooxybutyrate + NADH + H+ (R05681, EC 1.1.1.262). Catalysed by 4-hydroxythreonine-4-phosphate dehydrogenase: A9237_06545.
(5) 2-Amino-3-oxo-4-phosphonooxybutyrate => 3-Amino-2-oxopropyl phosphate. 2-Amino-3-oxo-4-phosphonooxybutyrate <=> 3-Amino-2-oxopropyl phosphate + CO2 (R07406, EC 1.1.1.262). Catalysed by 4-hydroxythreonine-4-phosphate dehydrogenase: A9237_06545.
(6) 3-Amino-2-oxopropyl phosphate => Pyridoxine phosphate. 3-Amino-2-oxopropyl phosphate + 1-Deoxy-D-xylulose 5-phosphate <=> Pyridoxine phosphate + Orthophosphate + 2 H2O (R05838, EC 2.6.99.2). Catalysed by pyridoxine 5-phosphate synthase: A9237_10995.
(7) Pyridoxine phosphate => Pyridoxal phosphate. Pyridoxine phosphate + Oxygen <=> Hydrogen peroxide + Pyridoxal phosphate (R00278, EC 1.4.3.5). Catalysed by pyridoxamine 5'-phosphate oxidase: A9237_26000.

Further reactions
- O-Phospho-4-hydroxy-L-threonine => 4-Hydroxy-L-threonine. O-Phospho-4-hydroxy-L-threonine + H2O <=> 4-Hydroxy-L-threonine + Orthophosphate (R05086, EC 4.2.3.1). Catalysed by threonine synthase: A9237_05910.
- Pyridoxal => Pyridoxal phosphate. ATP + Pyridoxal <=> ADP + Pyridoxal phosphate (R00174, EC 2.7.1.35). Catalysed by pyridoxine kinase: A9237_22755, A9237_25215.
- Pyridoxal phosphate => Pyridoxal. Pyridoxal phosphate + H2O <=> Pyridoxal + Orthophosphate (R00173, EC 3.1.3.74). Catalysed by pyridoxal phosphatase: A9237_26455; sugar-phosphatase / pyridoxal phosphatase: A9237_08780.
- Pyridoxine <=> Pyridoxal. Pyridoxine + Oxygen <=> Pyridoxal + Hydrogen peroxide (R01711, EC 1.4.3.5). Catalysed by pyridoxamine 5'-phosphate oxidase: A9237_26000.
- Pyridoxine => Pyridoxine phosphate. ATP + Pyridoxine <=> ADP + Pyridoxine phosphate (R01909, EC 2.7.1.35). Catalysed by pyridoxine kinase: A9237_22755, A9237_25215.
- Pyridoxine phosphate => Pyridoxine. Pyridoxine + Orthophosphate <=> Pyridoxine phosphate + H2O (R01911, EC 3.1.3.74). Catalysed by sugar-phosphatase / pyridoxal phosphatase: A9237_08780.
- Pyridoxamine phosphate => Pyridoxal phosphate. Pyridoxamine phosphate + H2O + Oxygen <=> Pyridoxal phosphate + Ammonia + Hydrogen peroxide (R00277, EC 1.4.3.5). Catalysed by pyridoxamine 5'-phosphate oxidase: A9237_26000.
- Pyridoxamine <=> Pyridoxal. Pyridoxamine + H2O + Oxygen <=> Pyridoxal + Ammonia + Hydrogen peroxide (R01710, EC 1.4.3.5). Catalysed by pyridoxamine 5'-phosphate oxidase: A9237_26000.
- Pyridoxamine => Pyridoxamine phosphate. ATP + Pyridoxamine <=> ADP + Pyridoxamine phosphate (R02493, EC 2.7.1.35). Catalysed by pyridoxine kinase: A9237_22755, A9237_25215.

This pathway is Vitamin B6 metabolism - Vibrio owensii.
KEGG pathway vow00750
Class: Metabolism > Metabolism of cofactors and vitamins

Modules complete in this genome
- Pyridoxal phosphate biosynthesis, erythrose-4P => pyridoxal-P (M00124)
